ecModel (Yeast-Species-GEMs, ec_Schizosaccharomyces_pombe_GEM): Mannose type O-glycan biosynthesis
Organism: Schizosaccharomyces pombe
5 reactions and 5 genes.

1. dolichyl-phosphate-mannose--protein mannosyltransferase (arm) (arm_r_0362)
   dolichyl D-mannosyl phosphate → pmet_r_0362  (endoplasmic reticulum)
   Genes: (PMT2 [YAL023C] and PMT1 [PMT1_SCHPO]) or PMT5 [YDL093W] or PMT4 [PMT4_SCHPO] or PMT3 [YOR321W]

2. dolichyl-phosphate-mannose--protein mannosyltransferase (No1) (r_0362No1)
   pmet_r_0362 [endoplasmic reticulum] + 0.05176 prot_O13898 [cytoplasm] + 0.05176 prot_P31382 [cytoplasm] → dolichyl phosphate [endoplasmic reticulum] + H+ [endoplasmic reticulum] + mannan [endoplasmic reticulum]
   Genes: PMT2 [YAL023C] and PMT1 [PMT1_SCHPO]

3. dolichyl-phosphate-mannose--protein mannosyltransferase (No2) (r_0362No2)
   pmet_r_0362 [endoplasmic reticulum] + 0.05176 prot_P52867 [cytoplasm] → dolichyl phosphate [endoplasmic reticulum] + H+ [endoplasmic reticulum] + mannan [endoplasmic reticulum]
   Genes: PMT5 [YDL093W]

4. dolichyl-phosphate-mannose--protein mannosyltransferase (No3) (r_0362No3)
   pmet_r_0362 [endoplasmic reticulum] + 3.91788e-06 prot_O42933 [cytoplasm] → dolichyl phosphate [endoplasmic reticulum] + H+ [endoplasmic reticulum] + mannan [endoplasmic reticulum]
   Genes: PMT4 [PMT4_SCHPO]

5. dolichyl-phosphate-mannose--protein mannosyltransferase (No4) (r_0362No4)
   pmet_r_0362 [endoplasmic reticulum] + 0.05176 prot_P47190 [cytoplasm] → dolichyl phosphate [endoplasmic reticulum] + H+ [endoplasmic reticulum] + mannan [endoplasmic reticulum]
   Genes: PMT3 [YOR321W]

Genes: PMT2, PMT1, PMT5, PMT4, PMT3